Ethanolamine degradation in Burkholderia lata

Class: Amine and polyamine degradation. Proteins placed by automatic annotation (unreviewed entries).

Member: ethanolamine ammonia-lyase (EC 4.3.1.7). Genes: eutC (Bcep18194_A3310, Q39KV4), eutB (Bcep18194_A3309, Q39KV5)
  ethanolamine = acetaldehyde + NH4(+) [RHEA:15313]
